# Glyoxylate and dicarboxylate metabolism - Pseudomonas mandelii
KEGG pathway pman00630
Organism: Pseudomonas mandelii (Prokaryotes > Bacteria > other Gammaproteobacteria > Pseudomonas)
The steps and any description are KEGG's general ones. This genome's genes are matched to them by orthology.
Class: Metabolism > Carbohydrate metabolism

Glyoxylate cycle (module M00012, partly present):
1. Acetyl-CoA + Oxaloacetate <=> Citrate. Citrate + CoA <=> Acetyl-CoA + H2O + Oxaloacetate (R00351, EC 2.3.3.1, 2.3.3.5). Catalysed by citrate synthase: gltA (OU5_5226); 2-methylcitrate synthase: OU5_5387.
2. Citrate <=> cis-Aconitate. Citrate <=> cis-Aconitate + H2O (R01325, EC 4.2.1.3). Catalysed by aconitate hydratase: OU5_5458; aconitate hydratase 2 / 2-methylisocitrate dehydratase: acnB (OU5_0723).
3. cis-Aconitate <=> Isocitrate. Isocitrate <=> cis-Aconitate + H2O (R01900, EC 4.2.1.3). Catalysed by aconitate hydratase: OU5_5458; aconitate hydratase 2 / 2-methylisocitrate dehydratase: acnB.
4. Isocitrate => Glyoxylate. Isocitrate <=> Succinate + Glyoxylate (R00479, EC 4.1.3.1). Catalysed by isocitrate/methylisocitrate lyase: OU5_1186.
5. Acetyl-CoA + Glyoxylate <=> (S)-Malate. (S)-Malate + CoA <=> Acetyl-CoA + H2O + Glyoxylate (R00472, EC 2.3.3.9). Catalysed by malate synthase: glcB (OU5_3993).
6. (S)-Malate <=> Oxaloacetate. Reaction R00342. No gene is listed for this step.

Further reactions:
  Acetyl-CoA => Acetoacetyl-CoA. 2 Acetyl-CoA <=> CoA + Acetoacetyl-CoA (R00238, EC 2.3.1.9). Catalysed by acetyl-CoA C-acetyltransferase: phbA (OU5_0379), OU5_0533, OU5_1384, OU5_2796, OU5_5359, OU5_5888.
  Acetoacetyl-CoA => (R)-3-Hydroxybutanoyl-CoA. (R)-3-Hydroxybutanoyl-CoA + NADP+ <=> Acetoacetyl-CoA + NADPH + H+ (R01977, EC 1.1.1.36). Catalysed by acetoacetyl-CoA reductase: OU5_0380.
  (R)-3-Hydroxybutanoyl-CoA => Crotonoyl-CoA. (R)-3-Hydroxybutanoyl-CoA <=> Crotonoyl-CoA + H2O (R03027, EC 4.2.1.55). Catalysed by 3-hydroxybutyryl-CoA dehydratase: OU5_4927.
  (2S)-Ethylmalonyl-CoA <=> (2R)-Ethylmalonyl-CoA (R09979, EC 5.1.99.1). Catalysed by methylmalonyl-CoA/ethylmalonyl-CoA epimerase: OU5_5964.
  (S)-Methylmalonyl-CoA => (R)-Methylmalonyl-CoA. (R)-Methylmalonyl-CoA <=> (S)-Methylmalonyl-CoA (R02765, EC 5.1.99.1). Catalysed by methylmalonyl-CoA/ethylmalonyl-CoA epimerase: OU5_5964.
  2-Phosphoglycolate => Glycolate. 2-Phosphoglycolate + H2O <=> Glycolate + Orthophosphate (R01334, EC 3.1.3.18). Catalysed by phosphoglycolate phosphatase: OU5_1808, OU5_3356, OU5_4057.
  Glycolate + Oxygen <=> Glyoxylate + Hydrogen peroxide (R00475, EC 1.1.3.15). Catalysed by glycolate dehydrogenase FAD-linked subunit: OU5_1096; glycolate dehydrogenase FAD-binding subunit: OU5_1097; glycolate dehydrogenase iron-sulfur subunit: OU5_1098.
  Hydrogen peroxide => Oxygen. 2 Hydrogen peroxide <=> Oxygen + 2 H2O (R00009, EC 1.11.1.6). Catalysed by catalase: OU5_0854, OU5_1245, OU5_3382, OU5_4124, OU5_4298.
  Glycine => L-Serine. 5,10-Methylenetetrahydrofolate + Glycine + H2O <=> Tetrahydrofolate + L-Serine (R00945, EC 2.1.2.1). Catalysed by glycine hydroxymethyltransferase: glyA3 (OU5_3969), glyA1 (OU5_4308).
  Hydroxypyruvate => D-Glycerate. D-Glycerate + NAD+ <=> Hydroxypyruvate + NADH + H+ (R01388, EC 1.1.1.29, 1.1.1.81). Catalysed by glycerate dehydrogenase: OU5_4485; glyoxylate/hydroxypyruvate/2-ketogluconate reductase: OU5_2469.
  Hydroxypyruvate => D-Glycerate. D-Glycerate + NADP+ <=> Hydroxypyruvate + NADPH + H+ (R01392, EC 1.1.1.79, 1.1.1.81). Catalysed by glyoxylate/hydroxypyruvate/2-ketogluconate reductase: OU5_2469.
  Glycine => Ammonia. Glycine + Tetrahydrofolate + NAD+ <=> 5,10-Methylenetetrahydrofolate + Ammonia + CO2 + NADH + H+ (R01221, EC 1.4.1.27). Catalysed by glycine cleavage system P protein (glycine dehydrogenase): gcvP2 (OU5_3732), gcvP1 (OU5_4892); dihydrolipoyl dehydrogenase: OU5_3487, lpdA (OU5_5233), OU5_6088; glycine cleavage system T protein (aminomethyltransferase): OU5_3729, OU5_4890; glycine cleavage system H protein: OU5_3730, OU5_4893.
  Glyoxylate => 2-Hydroxy-3-oxopropanoate. 2 Glyoxylate <=> 2-Hydroxy-3-oxopropanoate + CO2 (R00013, EC 4.1.1.47). Catalysed by tartronate-semialdehyde synthase: OU5_5212.
  Formate <=> CO2. Formate + NAD+ <=> H+ + CO2 + NADH (R00519, EC 1.17.1.9). Catalysed by formate dehydrogenase major subunit: OU5_0369, OU5_0370, OU5_4592; formate dehydrogenase iron-sulfur subunit: OU5_0371, OU5_4593; formate dehydrogenase subunit delta: OU5_4591; formate dehydrogenase subunit gamma: OU5_0372, OU5_4594.
  Glycolaldehyde <=> Glycolate. Glycolaldehyde + NAD+ + H2O <=> Glycolate + NADH + H+ (R01333, EC 1.2.1.21). Catalysed by lactaldehyde dehydrogenase / glycolaldehyde dehydrogenase: aldB (OU5_5643), OU5_6020.
  Glycolate <=> Glyoxylate. Glycolate + NADP+ <=> Glyoxylate + NADPH + H+ (R00465, EC 1.1.1.79). Catalysed by glyoxylate/hydroxypyruvate/2-ketogluconate reductase: OU5_2469.
  Glycolate => Glyoxylate. Glycolate + Acceptor <=> Glyoxylate + Reduced acceptor (R00476, EC 1.1.99.14). Catalysed by glycolate dehydrogenase FAD-linked subunit: OU5_1096; glycolate dehydrogenase FAD-binding subunit: OU5_1097; glycolate dehydrogenase iron-sulfur subunit: OU5_1098.
  Glycolate <=> Glyoxylate. Glycolate + NAD+ <=> Glyoxylate + NADH + H+ (R00717, EC 1.1.1.29). Catalysed by glycerate dehydrogenase: OU5_4485.
  L-Glutamate => L-Glutamine. ATP + L-Glutamate + Ammonia <=> ADP + Orthophosphate + L-Glutamine (R00253, EC 6.3.1.2). Catalysed by glutamine synthetase: OU5_0400, OU5_0498, OU5_1115, OU5_1963, OU5_3120, OU5_3759, OU5_3760, OU5_5035, OU5_5870, OU5_5943.
  Hydroxypyruvate <=> 2-Hydroxy-3-oxopropanoate (R01394, EC 5.3.1.22). Catalysed by hydroxypyruvate isomerase: OU5_5211.
  D-Glycerate <=> 2-Hydroxy-3-oxopropanoate. D-Glycerate + NAD+ <=> 2-Hydroxy-3-oxopropanoate + NADH + H+ (R01745, EC 1.1.1.60). Catalysed by 2-hydroxy-3-oxopropionate reductase: OU5_5209.
  D-Glycerate <=> 2-Hydroxy-3-oxopropanoate. D-Glycerate + NADP+ <=> 2-Hydroxy-3-oxopropanoate + NADPH + H+ (R01747, EC 1.1.1.60). Catalysed by 2-hydroxy-3-oxopropionate reductase: OU5_5209.
  D-Glycerate => 2-Phospho-D-glycerate. D-Glycerate + ATP <=> 2-Phospho-D-glycerate + ADP (R08572, EC 2.7.1.165). Catalysed by glycerate 2-kinase: OU5_0569; glycerate 2-kinase: OU5_5208.
  Acetate => Acetyl-CoA. ATP + Acetate + CoA <=> AMP + Diphosphate + Acetyl-CoA (R00235, EC 6.2.1.1). Catalysed by acetyl-CoA synthetase: OU5_0224, OU5_0535, OU5_4372, OU5_4990.
  4-Hydroxy-2-oxoglutarate <=> Pyruvate + Glyoxylate (R00470, EC 4.1.3.42). Catalysed by 2-dehydro-3-deoxyphosphogluconate aldolase / (4S)-4-hydroxy-2-oxoglutarate aldolase: OU5_4919.
  N-Formylderivatives => Formate. N-Formyl-L-glutamate + H2O <=> Formate + L-Glutamate (R00525, EC 3.5.1.68). Catalysed by N-formylglutamate deformylase: OU5_3094.
  N-Formylderivatives => Formate. 10-Formyltetrahydrofolate + H2O <=> Formate + Tetrahydrofolate (R00944, EC 3.5.1.10). Catalysed by formyltetrahydrofolate deformylase: OU5_3975, OU5_4848.

Compounds on the reference map, across all species:
Oxygen; CO2; Ammonia; Pyruvate; Acetyl-CoA; L-Glutamate; 2-Oxoglutarate; Hydrogen peroxide; Acetate; Oxaloacetate; Glycine; Succinate; Glyoxylate; L-Aspartate; Formate; L-Glutamine; L-Serine; Succinyl-CoA; Propanoyl-CoA; Glycerone phosphate; Butanoyl-CoA; (S)-Malate; Citrate; Glycolate; Hydroxypyruvate; 3-Phospho-D-glycerate; Oxalate; D-Glycerate; Glycolaldehyde; Isocitrate; Oxalyl-CoA; Acetoacetyl-CoA; cis-Aconitate; meso-Tartaric acid; 2-Phospho-D-glycerate; (S)-Methylmalonyl-CoA; Formyl-CoA; Crotonoyl-CoA; Pentanoyl-CoA; (R,R)-Tartaric acid; Dihydroxyfumarate; 2-Phosphoglycolate; 4-Hydroxy-2-oxoglutarate; 2-Hydroxy-3-oxopropanoate; D-Ribulose 1,5-bisphosphate; (R)-Methylmalonyl-CoA; Ethylene glycol; Mesaconate; 3-Ethylmalate; 3-Oxalomalate; 3-Propylmalate; Formyl phosphate; 2-Hydroxy-3-oxoadipate; 2-Hydroxy-3-oxosuccinate; trans-2,3-Epoxysuccinate; (R)-3-Hydroxybutanoyl-CoA; L-threo-3-Methylaspartate; L-Malyl-CoA; Iminoaspartate; L-erythro-3-Methylmalyl-CoA; 2-Methylfumaryl-CoA; N-Formylderivatives; (2S)-Ethylmalonyl-CoA; (2S)-Methylsuccinyl-CoA; D-erythro-3-Hydroxyaspartate; (2R)-Ethylmalonyl-CoA; D-Ribulose 1-phosphate

Modules complete in this genome:
  Glycine cleavage system (M00621)

Related pathways:
  Glycolysis / Gluconeogenesis; Citrate cycle (TCA cycle); Pentose phosphate pathway; Ascorbate and aldarate metabolism; Fatty acid degradation; Purine metabolism; Alanine, aspartate and glutamate metabolism; Glycine, serine and threonine metabolism; Cysteine and methionine metabolism; Pyruvate metabolism; Carbon fixation by Calvin cycle; Vitamin B6 metabolism; Nitrogen metabolism
